Organism: Sorghum bicolor
Source: MapMan bin assignment (PLAZA 5.0)

Subgroup 1 (7):
- LOC110437387 (calcium/calmodulin-regulated receptor-like kinase 1)
- LOC8055393 (probable LRR receptor-like serine/threonine-protein kinase At1g67720)
- LOC8056355 (nodulation receptor kinase)
- LOC8074147 (probable LRR receptor-like serine/threonine-protein kinase At1g67720)
- LOC8073739 (calcium/calmodulin-regulated receptor-like kinase 2)
- LOC8059224 (probable LRR receptor-like serine/threonine-protein kinase At1g67720)
- LOC8067810 (calcium/calmodulin-regulated receptor-like kinase 1)

LRR-X families (22):
LOC8085201, LOC8060171, LOC8070309, LOC8083890, LOC8076069, LOC8054104, LOC8078997, LOC8063791, LOC8074779, LOC8062054, LOC8081598, LOC8078161, LOC8078425, LOC8069801, LOC8071627, Sobic.010G241900, LOC8074820, LOC8076071, LOC8076902, LOC8085138, LOC8073628, LOC8059357

Subgroup 3 (25):
- LOC8084179 (leucine-rich repeat receptor-like serine/threonine-protein kinase BAM1)
- LOC8061009 (receptor protein-tyrosine kinase CEPR2)
- LOC8072699 (probable LRR receptor-like serine/threonine-protein kinase At4g26540)
- LOC8078072 (receptor-like protein kinase HSL1)
- LOC8059932 (leucine-rich repeat receptor-like serine/threonine-protein kinase BAM1)
- LOC8067286 (receptor-like protein kinase HSL1)
- LOC8080622 (receptor-like protein kinase)
- LOC8057178 (receptor protein-tyrosine kinase CEPR2)
- LOC8079326 (probable LRR receptor-like serine/threonine-protein kinase At1g34110)
- LOC8080570 (MDIS1-interacting receptor like kinase 1)
- LOC8080705 (LRR receptor-like serine/threonine-protein kinase GSO1)
- LOC8078485 (probable LRR receptor-like serine/threonine-protein kinase At4g26540)
- LOC8071526 (receptor protein-tyrosine kinase CEPR1)
- LOC8065239 (receptor-like protein kinase HAIKU2)
- LOC8073567 (probably inactive leucine-rich repeat receptor-like protein kinase At5g06940)
- LOC8086416 (leucine-rich repeat receptor-like serine/threonine-protein kinase At1g17230)
- LOC8071559 (leucine-rich repeat receptor-like serine/threonine-protein kinase BAM1)
- Sobic.006G140000
- LOC8054567 (receptor-like protein kinase HSL1)
- LOC8065989 (receptor-like protein kinase 2)
- LOC110431654 (leucine-rich repeat receptor-like serine/threonine-protein kinase BAM1)
- LOC8085186 (MDIS1-interacting receptor like kinase 1)
- LOC8069199 (leucine-rich repeat receptor-like kinase protein THICK TASSEL DWARF1)
- LOC8055230 (probable LRR receptor-like serine/threonine-protein kinase At4g26540)
- LOC8063758 (probable LRR receptor-like serine/threonine-protein kinase At4g26540)

Subgroup 4 (34):
- LOC110432592 (putative receptor-like protein kinase At3g47110)
- LOC110433331 (probable leucine-rich repeat receptor-like protein kinase At1g35710)
- LOC8055990 (putative leucine-rich repeat receptor-like serine/threonine-protein kinase At2g24130)
- LOC8058546 (putative receptor-like protein kinase At3g47110)
- LOC8063102 (receptor kinase-like protein Xa21)
- LOC8065040 (receptor kinase-like protein Xa21)
- LOC8065393 (probable LRR receptor-like serine/threonine-protein kinase At3g47570)
- LOC8065429 (putative leucine-rich repeat receptor-like serine/threonine-protein kinase At2g24130)
- LOC8067192 (receptor kinase-like protein Xa21)
- LOC8069102 (probable leucine-rich repeat receptor-like protein kinase At1g35710)
- LOC8069398 (probable LRR receptor-like serine/threonine-protein kinase At3g47570)
- LOC8069400 (putative receptor-like protein kinase At3g47110)
- LOC8070332 (probable LRR receptor-like serine/threonine-protein kinase At3g47570)
- LOC8070679 (probable leucine-rich repeat receptor-like protein kinase At1g35710)
- LOC8071680 (probable LRR receptor-like serine/threonine-protein kinase At3g47570)
- LOC8072749 (putative receptor-like protein kinase At3g47110)
- LOC8074657 (receptor kinase-like protein Xa21)
- LOC8075148 (probable LRR receptor-like serine/threonine-protein kinase At3g47570)
- LOC8076059 (receptor kinase-like protein Xa21)
- LOC8076157 (probable LRR receptor-like serine/threonine-protein kinase At3g47570)
- LOC8076212 (putative leucine-rich repeat receptor-like serine/threonine-protein kinase At2g24130)
- LOC8078161 (brassinosteroid LRR receptor kinase BRI1)
- LOC8079747 (receptor kinase-like protein Xa21)
- LOC8082066 (receptor kinase-like protein Xa21)
- LOC8082069 (receptor kinase-like protein Xa21)
- LOC8083103 (probable LRR receptor-like serine/threonine-protein kinase At3g47570)
- LOC8083608 (MDIS1-interacting receptor like kinase 2)
- LOC8084465 (uncharacterized LOC8084465)
- Sobic.003G069601
- Sobic.004G091300
- Sobic.005G055900
- Sobic.008G052500
- Sobic.008G053000
- Sobic.008G175032

LRR-XIII families (6):
LOC110433526 LOC8054286 LOC8069057 LOC8072346 LOC8077321 LOC8081937

Subgroup 6 (3):
LOC8060696 LOC8063350 LOC8084181

Subgroup 7 (11):
- LOC8054530 (LRR receptor-like serine/threonine-protein kinase RPK2)
- LOC8060655 (LRR receptor-like serine/threonine-protein kinase RPK2)
- LOC8061972 (receptor-like protein kinase 5)
- LOC8062168 (receptor-like protein kinase HSL1)
- LOC8062169 (receptor-like protein kinase HSL1)
- LOC8063328 (LRR receptor-like serine/threonine-protein kinase RPK2)
- LOC8073798 (receptor-like protein kinase 5)
- LOC8078334 (receptor-like protein kinase 5)
- LOC8078335 (receptor-like protein kinase 5)
- LOC8083002 (receptor-like protein kinase HSL1)
- LOC8085921 (LRR receptor-like serine/threonine-protein kinase RPK2)

Subgroup 8 (15):
- LOC8058317 (receptor-like protein kinase ANXUR1)
- LOC8058434 (receptor-like protein kinase HERK 1)
- LOC8061458 (probable receptor-like protein kinase At5g24010)
- LOC8066853 (receptor-like protein kinase FERONIA)
- LOC8067352 (receptor-like protein kinase FERONIA)
- LOC8069034 (probable receptor-like protein kinase At2g21480)
- LOC8071202 (receptor-like protein kinase HERK 1)
- LOC8072408 (receptor-like protein kinase ANXUR1)
- LOC8074720 (probable receptor-like protein kinase At1g30570)
- LOC8075133 (receptor-like protein kinase HERK 1)
- LOC8080263 (probable receptor-like protein kinase At5g59700)
- LOC8082347 (receptor-like protein kinase FERONIA)
- LOC8084901 (receptor-like protein kinase HERK 1)
- LOC8086209 (probable receptor-like protein kinase At5g61350)
- LOC8086402 (probable receptor-like protein kinase At1g30570)

Subgroup 9 (39):
- LOC8068176 (cysteine-rich receptor-like protein kinase 2)
- LOC8074344 (cysteine-rich receptor-like protein kinase 10)
- LOC8077039 (cysteine-rich receptor-like protein kinase 25)
- LOC8067401 (putative receptor-like protein kinase At4g00960)
- LOC8078516 (cysteine-rich receptor-like protein kinase 19)
- LOC8056738 (putative receptor-like protein kinase At4g00960)
- Sobic.008G130500
- Sobic.002G326400
- LOC8066617 (cysteine-rich receptor-like protein kinase 6)
- LOC8055088 (cysteine-rich receptor-like protein kinase 19)
- LOC8081702 (cysteine-rich receptor-like protein kinase 25)
- LOC8084086 (cysteine-rich receptor-like protein kinase 6)
- LOC8055089 (cysteine-rich receptor-like protein kinase 10)
- LOC8057248 (L-type lectin-domain containing receptor kinase IX.1)
- LOC8074343 (cysteine-rich receptor-like protein kinase 6)
- LOC8078202 (cysteine-rich receptor-like protein kinase 25)
- LOC8078589 (cysteine-rich receptor-like protein kinase 2)
- LOC8081710 (cysteine-rich receptor-like protein kinase 6)
- LOC8084087 (cysteine-rich receptor-like protein kinase 10)
- LOC8081704 (putative cysteine-rich receptor-like protein kinase 20)
- LOC8055762 (cysteine-rich receptor-like protein kinase 10)
- LOC8084079 (cysteine-rich receptor-like protein kinase 6)
- LOC8084080 (cysteine-rich receptor-like protein kinase 10)
- LOC8084078 (cysteine-rich receptor-like protein kinase 6)
- Sobic.002G326200
- LOC110430887 (cysteine-rich receptor-like protein kinase 10)
- LOC8075009 (cysteine-rich receptor-like protein kinase 2)
- LOC8084083 (cysteine-rich receptor-like protein kinase 6)
- LOC8084085 (cysteine-rich receptor-like protein kinase 10)
- LOC8081708 (cysteine-rich receptor-like protein kinase 6)
- LOC110432163 (putative receptor-like protein kinase At4g00960)
- LOC8067781 (LEAF RUST 10 DISEASE-RESISTANCE LOCUS RECEPTOR-LIKE PROTEIN KINASE-like 2.4)
- LOC8068291 (uncharacterized LOC8068291)
- LOC8084076 (putative cysteine-rich receptor-like protein kinase 20)
- LOC8064177 (putative receptor-like protein kinase At4g00960)
- LOC8073249 (cysteine-rich receptor-like protein kinase 15)
- LOC110432165 (cysteine-rich receptor-like protein kinase 6)
- LOC8079285 (putative cysteine-rich receptor-like protein kinase 35)
- LOC8074075 (cysteine-rich receptor-like protein kinase 10)

Subgroup 10 (7):
- LOC8055738 (probable serine/threonine-protein kinase PBL23)
- LOC8059170 (receptor-like serine/threonine-protein kinase ALE2)
- LOC8064458 (receptor-like serine/threonine-protein kinase ALE2)
- LOC8084344 (receptor-like serine/threonine-protein kinase ALE2)
- LOC8084706 (receptor-like serine/threonine-protein kinase ALE2)
- LOC8085099 (probable serine/threonine-protein kinase PBL7)
- Sobic.003G114700

Subgroup 11 (54):
LOC8057248, LOC8059319, LOC8066702, LOC8086320, LOC8057898, LOC8057700, Sobic.002G350901, LOC8056046, LOC8083954, LOC8076443, LOC8084182, LOC8059071, LOC8059919, Sobic.002G107800, LOC8056383, LOC8057037, LOC8059918, Sobic.007G038200, LOC8077767, LOC8057038, LOC8072826, LOC8068053, LOC8073748, LOC8062611, LOC8082249,
Sobic.002G025100, LOC8074614, LOC8065125, Sobic.001G237100, LOC110430773, Sobic.002G024100, Sobic.009G236300, LOC8071256, LOC8071791, LOC8076444, LOC8068122, LOC8059924, LOC8082882, Sobic.001G075000, LOC8054312, LOC8055504, LOC8054707, LOC8084183, LOC8078899, LOC8086376, Sobic.007G038100, LOC110432241, LOC8084620, LOC8064862, LOC8086374,
LOC8072835, LOC8072825, LOC8058795, LOC8055820

Subgroup 12 (12):
LOC110431998, LOC8060396, LOC8062096, LOC8066710, LOC8070545, LOC8073419, LOC8077700, LOC8077858, LOC8078482, LOC8080895, LOC8080947, LOC8085575

Subgroup 13 (5):
- LOC8061117 (LEAF RUST 10 DISEASE-RESISTANCE LOCUS RECEPTOR-LIKE PROTEIN KINASE-like 1.2)
- LOC8061345 (LEAF RUST 10 DISEASE-RESISTANCE LOCUS RECEPTOR-LIKE PROTEIN KINASE-like 1.2)
- LOC8063084 (LEAF RUST 10 DISEASE-RESISTANCE LOCUS RECEPTOR-LIKE PROTEIN KINASE-like 1.2)
- LOC8081228 (LEAF RUST 10 DISEASE-RESISTANCE LOCUS RECEPTOR-LIKE PROTEIN KINASE-like 1.5)
- Sobic.003G081700

Subgroup 14 (10):
- LOC110434900 (serine/threonine receptor-like kinase NFP)
- LOC8058624 (lysM domain receptor-like kinase 4)
- LOC8058983 (chitin elicitor receptor kinase 1)
- LOC8059691 (lysM domain receptor-like kinase 3)
- LOC8060585 (chitin elicitor receptor kinase 1)
- LOC8070777 (chitin elicitor receptor kinase 1)
- LOC8075462 (lysM domain receptor-like kinase 3)
- LOC8075551 (lysM domain receptor-like kinase 3)
- LOC8079459 (protein LYK5)
- LOC8085264 (serine/threonine receptor-like kinase NFP)

Subgroup 15 (13):
LOC110430871, LOC8055093, LOC8056842, LOC8058218, LOC8065272, LOC8066619, LOC8067515, LOC8070459, LOC8075547, LOC8075580, LOC8081364, LOC8084167, LOC8086390

Subgroup 16 (3):
- LOC8061471 (probable receptor-like protein kinase At1g11050)
- LOC8076979 (probable receptor-like protein kinase At1g11050)
- LOC8069933 (probable LRR receptor-like serine/threonine-protein kinase RKF3)

G-Lectin families (68):
LOC8062102, LOC8072158, LOC8069620, LOC8065265, LOC110430087, LOC8079311, LOC8084106, LOC110430273, LOC8062459, LOC8068703, LOC8079129, LOC8073017, LOC110432327, LOC8081731, LOC8061837, LOC8056315, LOC8074175, LOC8058419, Sobic.002G288800, Sobic.006G229800, LOC8065671, LOC8057315, LOC8080072, LOC8070717, LOC8079310,
LOC8074764, LOC8073019, LOC8060841, LOC8078505, LOC8068437, LOC8054722, Sobic.002G289500, LOC8066276, LOC8084105, LOC8078297, LOC8080500, LOC8086136, LOC110436363, LOC8063992, LOC8073820, LOC8078927, Sobic.006G228833, Sobic.005G089500, LOC8080181, Sobic.007G200300, LOC8054721, LOC8080680, Sobic.004G091700, LOC8076146, LOC8061838,
LOC8072696, LOC8079900, LOC8056568, Sobic.005G037100, LOC8077225, LOC8080827, LOC8074761, LOC8066648, LOC8058146, LOC110436539, LOC8074762, LOC8083758, LOC8066850, LOC110432326, LOC8065176, LOC8068699, Sobic.006G229901, LOC8067922

Subgroup 18 (72):
- LOC110430043 (wall-associated receptor kinase 2-like)
- LOC110435402 (wall-associated receptor kinase 2-like)
- LOC8054280 (wall-associated receptor kinase 5)
- LOC8055171 (wall-associated receptor kinase 2)
- LOC8055198 (wall-associated receptor kinase 5)
- LOC8055205 (putative wall-associated receptor kinase-like 11)
- LOC8056416 (wall-associated receptor kinase 2)
- LOC8056446 (putative wall-associated receptor kinase-like 16)
- LOC8056778 (wall-associated receptor kinase 5)
- LOC8058616 (serine/threonine-protein kinase-like protein At1g28390)
- LOC8058619 (probable serine/threonine-protein kinase PBL6)
- LOC8059666 (wall-associated receptor kinase 5)
- LOC8059904 (putative wall-associated receptor kinase-like 16)
- LOC8061721 (serine/threonine-protein kinase PBL13)
- LOC8063913 (wall-associated receptor kinase 5)
- LOC8065467 (wall-associated receptor kinase 5)
- LOC8066038 (wall-associated receptor kinase 2)
- LOC8066163 (wall-associated receptor kinase 5)
- LOC8066181 (wall-associated receptor kinase 3)
- LOC8066505 (wall-associated receptor kinase 3)
- LOC8066997 (wall-associated receptor kinase 2)
- LOC8066998 (wall-associated receptor kinase 2)
- LOC8067000 (wall-associated receptor kinase-like 9)
- LOC8067042 (putative wall-associated receptor kinase-like 16)
- LOC8067062 (wall-associated receptor kinase 2)
- LOC8067974 (wall-associated receptor kinase-like 20)
- LOC8068088 (wall-associated receptor kinase 4)
- LOC8068190 (pto-interacting protein 1)
- LOC8069613 (wall-associated receptor kinase 3)
- LOC8069729 (wall-associated receptor kinase 2)
- LOC8070704 (probable receptor-like serine/threonine-protein kinase At4g34500)
- LOC8070999 (wall-associated receptor kinase 2)
- LOC8071456 (wall-associated receptor kinase 4)
- LOC8071924 (wall-associated receptor kinase 5)
- LOC8072570 (wall-associated receptor kinase 5)
- LOC8072571 (putative wall-associated receptor kinase-like 16)
- LOC8073275 (wall-associated receptor kinase 4)
- LOC8073609 (wall-associated receptor kinase 2)
- LOC8074308 (wall-associated receptor kinase 2)
- LOC8074697 (putative wall-associated receptor kinase-like 16)
- LOC8074698 (putative wall-associated receptor kinase-like 16)
- LOC8074786 (wall-associated receptor kinase 3)
- LOC8075356 (wall-associated receptor kinase 5)
- LOC8075935 (putative wall-associated receptor kinase-like 16)
- LOC8076159 (wall-associated receptor kinase 3)
- LOC8076337 (wall-associated receptor kinase 2)
- LOC8076615 (pollen receptor-like kinase 3)
- LOC8077839 (wall-associated receptor kinase 2)
- LOC8079585 (wall-associated receptor kinase 2)
- LOC8079598 (putative wall-associated receptor kinase-like 11)
- LOC8079599 (wall-associated receptor kinase-like 8)
- LOC8079778 (wall-associated receptor kinase 2)
- LOC8079880 (putative wall-associated receptor kinase-like 16)
- LOC8079882 (wall-associated receptor kinase 3)
- LOC8080469 (probable serine/threonine-protein kinase PBL22)
- LOC8080748 (uncharacterized LOC8080748)
- LOC8082198 (wall-associated receptor kinase 3)
- LOC8084308 (wall-associated receptor kinase 3)
- LOC8084309 (putative wall-associated receptor kinase-like 16)
- LOC8084408 (wall-associated receptor kinase 4)
- LOC8084617 (wall-associated receptor kinase 3)
- LOC8085266 (wall-associated receptor kinase-like 14)
- Sobic.005G069166
- Sobic.005G070000
- Sobic.005G179200
- Sobic.005G220300
- Sobic.006G152200
- Sobic.006G152400
- Sobic.007G020400
- Sobic.007G208700
- Sobic.008G171200
- Sobic.010G025600

Subgroup 19 (5):
LOC8071262, LOC8064362, LOC8066976, LOC8080325, LOC8071604

Subgroup 20 (1):
- LOC8072367 (C-type lectin receptor-like tyrosine-protein kinase At1g52310)

Subgroup 21 (1):
Sobic.003G097000

URK families (4):
Sobic.006G190300, LOC8055470, LOC8077612, LOC8073556

Subgroup 23 (32):
LOC8081116 LOC8069382 LOC8083358 LOC8073349 LOC8056236 LOC8079586 LOC8055909 LOC8057059 LOC8079921 LOC8079975 LOC8079352 LOC8065306 LOC8068314 LOC8079480 LOC8063861 LOC8054825 LOC8057483 LOC8064033 LOC8075509 LOC8058390 LOC8077193 LOC8075388 LOC8076412 LOC8078562 LOC8086128
LOC8055303 LOC8055501 LOC8076238 LOC110433822 LOC8056260 LOC8077308 LOC8077010

Subgroup 24 (49):
LOC8059231, LOC8072162, LOC8063940, LOC8082097, LOC8078311, LOC8055459, LOC8064320, LOC8061690, LOC8068590, LOC8082987, LOC110429680, LOC110430367, LOC8056509, LOC8058412, LOC8065535, LOC8060481, LOC8065405, LOC8085227, LOC8068004, LOC8070591, LOC8060685, LOC8075992, LOC8070079, LOC110436366, LOC110429859,
LOC8081008, LOC110434614, LOC8063337, LOC110432053, LOC8059856, LOC8059428, LOC8077281, LOC8085533, LOC8059618, LOC8079372, LOC8062182, LOC8054509, LOC8057429, LOC8068072, LOC8062186, LOC8080514, LOC8067686, LOC8063951, LOC8054939, LOC8083799, LOC8077192, LOC8072352, LOC8072164, LOC8069730

MLK families (3):
- LOC110430959 (E3 ubiquitin-protein ligase KEG)
- LOC8054401 (serine/threonine-protein kinase pkn6)
- LOC8064756 (mitogen-activated protein kinase kinase kinase 7)

Subgroup 26 (2):
- LOC8066557 (inactive protein kinase SELMODRAFT_444075)
- LOC8082207 (inactive protein kinase SELMODRAFT_444075)

Receptor-like (1):
- LOC8085399 (probable serine/threonine-protein kinase PBL1)

Receptor-like (5):
LOC8055327, LOC8058918, LOC8060217, LOC8080220, LOC8085478

Receptor-like (12):
- LOC8055748 (probable receptor-like protein kinase At5g18500)
- LOC8056847 (probable receptor-like serine/threonine-protein kinase At4g34500)
- LOC8058196 (probable receptor-like protein kinase At2g42960)
- LOC8060368 (probable receptor-like protein kinase At5g18500)
- LOC8061044 (probable serine/threonine-protein kinase At1g01540)
- LOC8061821 (probable receptor-like protein kinase At2g42960)
- LOC8062613 (probable serine/threonine-protein kinase At1g01540)
- LOC8066554 (probable receptor-like protein kinase At2g42960)
- LOC8069127 (probable receptor-like protein kinase At2g42960)
- LOC8074000 (probable serine/threonine-protein kinase At1g01540)
- LOC8077162 (probable serine/threonine-protein kinase At1g01540)
- LOC8085715 (probable serine/threonine-protein kinase At1g01540)

Receptor-like (8):
LOC110430968, LOC110435763, LOC8065119, LOC8067936, LOC8068505, LOC8076307, LOC8078863, Sobic.001G019400

RLCK-VII receptor-like families (50):
- LOC110437091 (serine/threonine-protein kinase RIPK-like)
- LOC8055319 (probable serine/threonine-protein kinase PBL19)
- LOC8055570 (receptor-like serine/threonine-protein kinase At3g01300)
- LOC8056187 (probable serine/threonine-protein kinase PBL28)
- LOC8056791 (serine/threonine-protein kinase PBS1)
- LOC8057041 (probable serine/threonine-protein kinase PBL10)
- LOC8059814 (probable serine/threonine-protein kinase PBL3)
- LOC8059859 (probable serine/threonine-protein kinase PBL16)
- LOC8060676 (serine/threonine-protein kinase RIPK)
- LOC8061432 (probable serine/threonine-protein kinase PBL21)
- LOC8061781 (probable serine/threonine-protein kinase PBL25)
- LOC8062581 (probable serine/threonine-protein kinase PBL23)
- LOC8062778 (serine/threonine-protein kinase RIPK)
- LOC8063308 (probable serine/threonine-protein kinase PBL19)
- LOC8064879 (probable serine/threonine-protein kinase PBL16)
- LOC8064935 (probable serine/threonine-protein kinase PBL3)
- LOC8065581 (probable serine/threonine-protein kinase PBL17)
- LOC8066559 (probable serine/threonine-protein kinase PIX7)
- LOC8067569 (probable serine/threonine-protein kinase PBL7)
- LOC8068233 (probable serine/threonine-protein kinase PIX13)
- LOC8068666 (probable serine/threonine-protein kinase PBL11)
- LOC8069191 (probable serine/threonine-protein kinase PBL19)
- LOC8069232 (probable serine/threonine-protein kinase PIX13)
- LOC8069385 (probable serine/threonine-protein kinase PBL17)
- LOC8071257 (probable serine/threonine-protein kinase PBL25)
- LOC8071395 (probable serine/threonine-protein kinase PBL1)
- LOC8071855 (serine/threonine-protein kinase PBS1)
- LOC8073070 (probable serine/threonine-protein kinase PBL8)
- LOC8073917 (probable serine/threonine-protein kinase PIX13)
- LOC8074478 (probable serine/threonine-protein kinase PBL18)
- LOC8074484 (probable serine/threonine-protein kinase PBL7)
- LOC8077059 (serine/threonine-protein kinase RIPK)
- LOC8077318 (serine/threonine-protein kinase RIPK)
- LOC8077533 (probable serine/threonine-protein kinase PBL7)
- LOC8077667 (serine/threonine-protein kinase PBL27)
- LOC8077919 (serine/threonine-protein kinase PBL27)
- LOC8078517 (probable serine/threonine-protein kinase PBL7)
- LOC8080064 (probable serine/threonine-protein kinase PBL7)
- LOC8080641 (probable serine/threonine-protein kinase PBL12)
- LOC8080642 (serine/threonine-protein kinase RIPK)
- LOC8080786 (probable serine/threonine-protein kinase PBL15)
- LOC8081002 (serine/threonine-protein kinase RIPK)
- LOC8081452 (probable serine/threonine-protein kinase PBL7)
- LOC8081506 (probable serine/threonine-protein kinase PBL10)
- LOC8082381 (probable serine/threonine-protein kinase PBL23)
- LOC8082457 (probable serine/threonine-protein kinase PIX7)
- LOC8082671 (serine/threonine-protein kinase RIPK)
- LOC8083028 (probable serine/threonine-protein kinase PBL8)
- LOC8083339 (probable serine/threonine-protein kinase PBL19)
- LOC8085682 (probable serine/threonine-protein kinase PIX13)

RLCK-VIII receptor-like families (12):
Sobic.003G389900, LOC8059990, LOC8066502, LOC8060369, LOC8060180, LOC8071285, LOC8057939, LOC110432955, LOC8060573, LOC110433852, LOC8056838, LOC8068919

RLCK-IX receptor-like families (20):
- LOC110431730 (U-box domain-containing protein 33-like)
- LOC8056241 (U-box domain-containing protein 35)
- LOC8059706 (U-box domain-containing protein 33)
- LOC8061709 (U-box domain-containing protein 33)
- LOC8062282 (receptor-like protein kinase ANXUR2)
- LOC8062558 (U-box domain-containing protein 33)
- LOC8065444 (U-box domain-containing protein 35)
- LOC8069976 (U-box domain-containing protein 52)
- LOC8070711 (U-box domain-containing protein 35)
- LOC8070871 (U-box domain-containing protein 57)
- LOC8073758 (U-box domain-containing protein 35)
- LOC8073929 (U-box domain-containing protein 33)
- LOC8077666 (probable leucine-rich repeat receptor-like protein kinase At5g49770)
- LOC8078638 (U-box domain-containing protein 35)
- LOC8079309 (U-box domain-containing protein 34)
- LOC8081303 (wall-associated receptor kinase-like 20)
- LOC8082708 (U-box domain-containing protein 52)
- LOC8082958 (U-box domain-containing protein 34)
- Sobic.005G093600
- Sobic.006G086700

Subgroup 34 (3):
- LOC8078629 (probable LRR receptor-like serine/threonine-protein kinase At1g12460)
- LOC8069520 (LRR receptor kinase BAK1)
- LOC8068399 (probable LRR receptor-like serine/threonine-protein kinase At1g34110)

Receptor-like (2):
LOC8069331 LOC8079410

Receptor-like (2):
- LOC8071032 (putative receptor-like protein kinase At1g80870)
- LOC8054335 (receptor-like serine/threonine-protein kinase At2g45590)

Receptor-like (5):
LOC8055614, LOC8057418, LOC8062853, LOC8076490, LOC8079706

Receptor-like (5):
LOC8059492, LOC8065160, LOC8075158, LOC8085177, LOC8155298

Receptor-like (4):
- LOC8054894 (PTI1-like tyrosine-protein kinase At3g15890)
- LOC8069361 (PTI1-like tyrosine-protein kinase At3g15890)
- LOC8070887 (PTI1-like tyrosine-protein kinase At3g15890)
- LOC8077644 (PTI1-like tyrosine-protein kinase At3g15890)

Receptor-like (5):
LOC8079607 LOC110436191 Sobic.006G246400 LOC8079606 LOC8082035

Subgroup 41 (24):
LOC110431018, LOC110435424, LOC110435522, LOC8054547, LOC8060038, LOC8060039, LOC8063264, LOC8064083, LOC8066951, LOC8067139, LOC8068640, LOC8069947, LOC8070152, LOC8071589, LOC8071595, LOC8071713, LOC8074385, LOC8079731, LOC8084390, Sobic.005G043900, Sobic.005G060700, Sobic.005G092401, Sobic.005G093101, Sobic.009G005000

Subgroup 42 (9):
- LOC8079445 (protein STRUBBELIG-RECEPTOR FAMILY 8)
- LOC8082892 (protein STRUBBELIG-RECEPTOR FAMILY 8)
- LOC110430757 (protein STRUBBELIG-RECEPTOR FAMILY 8-like)
- LOC8060690 (protein STRUBBELIG-RECEPTOR FAMILY 7)
- LOC8074203 (protein STRUBBELIG-RECEPTOR FAMILY 5)
- LOC8077089 (protein STRUBBELIG-RECEPTOR FAMILY 7)
- LOC8082005 (protein STRUBBELIG-RECEPTOR FAMILY 7)
- LOC8067876 (protein STRUBBELIG-RECEPTOR FAMILY 6)
- LOC8069942 (protein STRUBBELIG-RECEPTOR FAMILY 3)

LRR-VI families (15):
LOC8083319, LOC8060016, LOC110430000, LOC8079324, Sobic.002G428900, LOC8060699, LOC8076985, LOC110432484, LOC8084122, LOC8076487, LOC110435241, LOC8079536, Sobic.008G004500, LOC110430570, LOC8061848

Subgroup 44 (8):
LOC8061447, LOC8078309, LOC8085398, LOC8077005, LOC8082337, LOC8060421, LOC8071043, LOC8072689

LRR-VIII families (15):
LOC8074703, LOC8071161, LOC8058136, LOC8085390, LOC8055302, LOC8054595, LOC8065940, LOC8066783, LOC8084556, LOC8055549, LOC110433754, LOC8080229, LOC8077011, LOC8064154, LOC8085559

Subgroup 46 (3):
- LOC8063373 (receptor protein kinase TMK1)
- LOC8071847 (receptor-like kinase TMK4)
- LOC8155558 (receptor protein kinase TMK1)

MapMan bin: Protein modification > phosphorylation > TKL protein kinase superfamily
Identifier: 18.4.1
Parent bin: Protein modification > phosphorylation
Child terms with annotated genes: Protein modification > phosphorylation > TKL protein kinase superfamily > protein kinase (LRR-I) (7); Protein modification > phosphorylation > TKL protein kinase superfamily > LRR-X protein kinase families (22); Protein modification > phosphorylation > TKL protein kinase superfamily > protein kinase (LRR-XI) (25); Protein modification > phosphorylation > TKL protein kinase superfamily > protein kinase (LRR-XII) (34); Protein modification > phosphorylation > TKL protein kinase superfamily > LRR-XIII protein kinase families (6); Protein modification > phosphorylation > TKL protein kinase superfamily > protein kinase (LRR-XIV) (3); Protein modification > phosphorylation > TKL protein kinase superfamily > protein kinase (LRR-XV) (11); Protein modification > phosphorylation > TKL protein kinase superfamily > protein kinase (CrlRLK1) (15); Protein modification > phosphorylation > TKL protein kinase superfamily > protein kinase (DUF26) (39); Protein modification > phosphorylation > TKL protein kinase superfamily > protein kinase (Extensin) (7); Protein modification > phosphorylation > TKL protein kinase superfamily > protein kinase (L-lectin) (54); Protein modification > phosphorylation > TKL protein kinase superfamily > protein kinase (LRR-II) (12); Protein modification > phosphorylation > TKL protein kinase superfamily > protein kinase (LRK10-1-like) (5); Protein modification > phosphorylation > TKL protein kinase superfamily > protein kinase (LysM) (10); Protein modification > phosphorylation > TKL protein kinase superfamily > protein kinase (PERK) (13); Protein modification > phosphorylation > TKL protein kinase superfamily > protein kinase (RKF3) (3); Protein modification > phosphorylation > TKL protein kinase superfamily > G-Lectin protein kinase families (68); Protein modification > phosphorylation > TKL protein kinase superfamily > protein kinase (WAK/WAKL) (72); Protein modification > phosphorylation > TKL protein kinase superfamily > protein kinase (Crinkly-like) (5); Protein modification > phosphorylation > TKL protein kinase superfamily > protein kinase (C-Lectin) (1); Protein modification > phosphorylation > TKL protein kinase superfamily > protein kinase (Thaumatin) (1); Protein modification > phosphorylation > TKL protein kinase superfamily > URK kinase families (4); Protein modification > phosphorylation > TKL protein kinase superfamily > protein kinase (LRR-III) (32); Protein modification > phosphorylation > TKL protein kinase superfamily > protein kinase (MAP3K-RAF) (49); Protein modification > phosphorylation > TKL protein kinase superfamily > MLK protein kinase families (3); Protein modification > phosphorylation > TKL protein kinase superfamily > protein kinase (PERK-related) (2); Protein modification > phosphorylation > TKL protein kinase superfamily > receptor-like protein kinase (RLCK-II) (1); Protein modification > phosphorylation > TKL protein kinase superfamily > receptor-like protein kinase (RLCK-IV) (5); Protein modification > phosphorylation > TKL protein kinase superfamily > receptor-like protein kinase (RLCK-V) (12); Protein modification > phosphorylation > TKL protein kinase superfamily > receptor-like protein kinase (RLCK-VI) (8); Protein modification > phosphorylation > TKL protein kinase superfamily > RLCK-VII receptor-like protein kinase families (50); Protein modification > phosphorylation > TKL protein kinase superfamily > RLCK-VIII receptor-like protein kinase families (12); Protein modification > phosphorylation > TKL protein kinase superfamily > RLCK-IX receptor-like protein kinase families (20); Protein modification > phosphorylation > TKL protein kinase superfamily > protein kinase (LRR-IV) (3); Protein modification > phosphorylation > TKL protein kinase superfamily > receptor-like protein kinase (RLCK-X) (2); Protein modification > phosphorylation > TKL protein kinase superfamily > receptor-like protein kinase (RLCK-XI) (2); Protein modification > phosphorylation > TKL protein kinase superfamily > receptor-like protein kinase (RLCK-XII) (5); Protein modification > phosphorylation > TKL protein kinase superfamily > receptor-like protein kinase (RLCK-XIII) (5); Protein modification > phosphorylation > TKL protein kinase superfamily > receptor-like protein kinase (RLCK-XV) (4); Protein modification > phosphorylation > TKL protein kinase superfamily > receptor-like protein kinase (RLCK-Os) (5); Protein modification > phosphorylation > TKL protein kinase superfamily > protein kinase (DLSV) (24); Protein modification > phosphorylation > TKL protein kinase superfamily > protein kinase (LRR-V) (9); Protein modification > phosphorylation > TKL protein kinase superfamily > LRR-VI protein kinase families (15); Protein modification > phosphorylation > TKL protein kinase superfamily > protein kinase (LRR-VII) (8); Protein modification > phosphorylation > TKL protein kinase superfamily > LRR-VIII protein kinase families (15); Protein modification > phosphorylation > TKL protein kinase superfamily > protein kinase (LRR-IX) (3)
